Organism: Tumebacillus avium AR23208, genome GCF_002162355.1 (Bacilli); 6 of 9 orthologous groups of one pathway present.

- FolE, GTP cyclohydrolase I (COG0302; EC 3.5.4.16): CBW65_RS20450 (WP_087458425.1, 187 aa)
- NIF3, GTP cyclohydrolase II (COG0327; EC 3.5.4.16): CBW65_RS14370 (WP_087457420.1, 377 aa)
- FolB, Dihydroneopterin aldolase (COG1539; EC 4.1.2.25): CBW65_RS07910 (WP_087456404.1, 119 aa)
- FolK, 7,8-dihydro-6-hydroxymethylpterin-pyrophosphokinase (COG0801; EC 2.7.6.3): CBW65_RS07915 (WP_087459162.1, 173 aa)
- FolP, Dihydropteroate synthase (COG0294; EC 2.5.1.15): CBW65_RS07905 (WP_087456403.1, 395 aa)
- FolC, Folylpolyglutamate synthase/Dihydrofolate synthase (COG0285; EC 6.3.2.12;EC 6.3.2.17): CBW65_RS21645 (WP_087458635.1, 432 aa)
Not found in this genome: FolE2 (COG1469), PhoA (COG1785), FolA (COG0262)

Pathway or system: Folate biosynthesis.
